Organism: Kaistella haifensis DSM 19056. Proteins placed by automatic annotation (unreviewed entries).

Sub-pathway: pyridoxal 5'-phosphate from pyridoxine 5'-phosphate
Step 1 of 1: pyridoxal 5'-phosphate synthase (EC 1.4.3.5). Genes: pdxH (AP75_11300, A0A246B7U3)
  pyridoxine 5'-phosphate + O2 = pyridoxal 5'-phosphate + H2O2 [RHEA:15149]
  pyridoxamine 5'-phosphate + O2 + H2O = pyridoxal 5'-phosphate + H2O2 + NH4(+) [RHEA:15817]

Pathway: pyridoxal 5'-phosphate salvage (cofactor metabolism) in Kaistella haifensis DSM 19056.
